Regulon: AALP_AA2G151900 targets (part 1 of 2)
Species: Arabis alpina
Database: PlantRegMap
Method: promoter motif matches that lie in conserved elements or pass the FunTFBS conservation filter

Targets with a functional binding site (FunTFBS) (593):
AALP_AA6G125400 AALP_AA3G373800 AALP_AA4G111300 AALP_AA8G211300 AALP_AA5G255300 AALP_AA6G259000 AALP_AA5G286500 AALP_AA4G150400 SPL7 AALP_AA5G033700 AALP_AA3G244800 AALP_AA8G060900 AALP_AA6G286500 AALP_AA6G000900 AALP_AA8G382100 AALP_AA6G011000 AALP_AA1G333700 AALP_AA4G248300 AALP_AA6G269500 AALP_AA4G037500 AALP_AA5G269600 AALP_AA1G277600 AALP_AA5G224900 AALP_AA8G034700 AALP_AA2G232100
AALP_AA6G272900 AALP_AA2G021000 AALP_AA5G286600 AALP_AA8G458700 AALP_AA8G111600 AALP_AA3G007300 AALP_AA3G112200 AALP_AA7G133800 AALP_AA1G029900 AALP_AA1G015000 AALP_AA5G208900 AALP_AA5G261800 AALP_AA6G118400 AALP_AA4G239100 AALP_AA1G338300 AALP_AA1G057900 AALP_AA3G233300 AALP_AA8G095300 AALP_AAs50665U000700 AALP_AA3G224500 AALP_AA3G200800 AALP_AA8G094700 AALP_AA3G205100 AALP_AAs58858U000100 AALP_AA5G146400
AALP_AA4G120800 AALP_AA3G140400 AALP_AA2G017800 AALP_AA7G067600 AALP_AA3G016100 AALP_AA7G029100 AALP_AA1G339800 AALP_AA8G354100 AALP_AA8G208700 AALP_AA3G205300 AALP_AA3G007400 AALP_AA4G057100 AALP_AA5G023700 LIP1 AALP_AA7G004800 AALP_AA3G048300 AALP_AA3G248800 AALP_AA1G014900 AALP_AA7G061000 AALP_AA7G152500 AALP_AA4G113900 AALP_AA4G091600 AALP_AA8G007000 AALP_AA8G052600 AALP_AA7G185900
AALP_AAs42083U000100 AALP_AA4G059100 AALP_AA5G274700 AALP_AAs59973U000300 AALP_AA8G369900 AALP_AA7G201200 AALP_AA1G197100 AALP_AA6G100900 AALP_AA8G517200 AALP_AA3G261000 AALP_AA6G041900 AALP_AA3G060900 AALP_AA1G048000 AALP_AA8G362200 SPL4 AALP_AA1G054700 AALP_AA4G229000 AALP_AA8G450400 AALP_AA2G115900 AALP_AA8G099700 AALP_AA4G096800 AALP_AA6G283900 AALP_AA2G043200 AALP_AA5G018600 AALP_AA8G285500
AALP_AA6G293100 AALP_AA4G174400 AALP_AA8G450600 AALP_AA1G186400 AALP_AA7G200400 AALP_AAs55026U000500 AALP_AA2G072400 AALP_AA1G199400 AALP_AA7G268200 AALP_AA7G058800 AALP_AA3G166100 AALP_AA1G229700 AALP_AA1G123500 AALP_AA7G262700 AALP_AA4G189600 AALP_AA1G282900 AALP_AA2G160500 AALP_AA7G207400 AALP_AA1G046000 AALP_AA3G339100 AALP_AA6G312900 AALP_AA3G046500 AALP_AA4G199200 AALP_AA7G053900 AALP_AA8G162900
AALP_AA1G090800 AALP_AA3G326700 AALP_AA6G080500 AALP_AA3G166200 AALP_AA1G258100 AALP_AA4G170500 AALP_AA7G262800 AALP_AA3G228500 AALP_AA3G260700 AALP_AA8G505500 AALP_AA2G155500 AALP_AA8G273100 AALP_AA1G301600 AALP_AA5G047100 AALP_AA4G220500 AALP_AA3G001600 AALP_AA8G014300 AALP_AA3G150600 AALP_AA2G245400 AALP_AA7G276500 AALP_AA3G039500 AALP_AA8G511500 AALP_AA7G135900 AALP_AAs72137U000100 AALP_AA8G360600
AALP_AA5G004100 AALP_AA1G329200 AALP_AA4G210800 AALP_AA6G000400 AALP_AA6G328800 AALP_AA1G167000 AALP_AA6G319100 AALP_AA3G373500 AALP_AA3G090100 AALP_AA3G115700 AALP_AA5G175800 AALP_AA8G374900 AALP_AA8G257600 AALP_AA6G247600 AALP_AA6G029200 AALP_AA5G062100 AALP_AA6G154100 AALP_AA5G168500 AALP_AA8G299200 AALP_AA7G261900 AALP_AA4G149100 AALP_AA1G174900 AALP_AA5G041000 AALP_AA6G112900 AALP_AA2G081600
AALP_AA2G256200 AALP_AA7G209200 AALP_AA6G355300 AALP_AA6G107200 AALP_AA5G199600 AALP_AA3G011300 AALP_AA5G159800 AALP_AA8G122300 AALP_AA5G264800 AALP_AA4G242600 AALP_AA6G330600 AALP_AA5G161300 AALP_AA6G054000 AALP_AAs72716U000200 AALP_AA2G130800 AALP_AAs42083U000200 AALP_AA4G020700 AALP_AA8G340900 AALP_AA1G318900 AALP_AA7G205600 AALP_AA1G090700 AALP_AA7G237300 AALP_AA8G096700 AALP_AAs66093U000100 AALP_AA1G180300
AALP_AA4G151800 AALP_AA8G026700 AALP_AA5G175500 AALP_AAs50735U001000 AALP_AA2G179300 AALP_AA8G052800 AALP_AA8G362500 AALP_AA1G146400 AALP_AA4G229800 AALP_AA3G255500 AALP_AA5G199500 AALP_AA7G165100 AALP_AA6G126300 AALP_AA8G052900 AALP_AA4G110600 AALP_AA8G055600 AALP_AA4G171200 AALP_AA7G141700 AALP_AA5G287900 AALP_AA8G305700 AALP_AA8G485900 AALP_AA8G163400 AALP_AA3G314600 AALP_AA5G117500 AALP_AA5G234800
AALP_AAs60715U000400 AALP_AA7G095700 AALP_AA1G277500 AALP_AA1G141400 AALP_AA8G369500 AALP_AA7G143000 AALP_AA6G067600 AALP_AA8G308900 AALP_AA6G000200 AALP_AA6G262000 AALP_AA4G044200 AALP_AA4G163800 AALP_AA6G104400 AALP_AA6G040300 AALP_AA5G218800 AALP_AA6G319500 AALP_AA7G209100 AALP_AA3G218900 AALP_AA8G289500 AALP_AA8G089700 AALP_AA7G161300 AALP_AA7G149200 AALP_AA3G311000 AALP_AA7G237200 AALP_AA6G281800
AALP_AA1G320100 AALP_AA7G218900 AALP_AA7G169300 AALP_AA1G035800 AALP_AAs59823U000400 AALP_AA6G118100 AALP_AA8G004800 AALP_AA8G017500 AALP_AA3G238800 AALP_AA3G084100 AALP_AA6G356700 AALP_AA6G192300 AALP_AA6G351700 AALP_AA3G018200 AALP_AA5G008900 AALP_AA1G133100 AALP_AA1G227300 AALP_AA5G032600 AALP_AA5G270100 AALP_AA4G046200 AALP_AA6G017300 AALP_AA5G070000 AALP_AA8G067500 AALP_AA6G354900 AALP_AA8G147600
AALP_AA1G176100 AALP_AA4G120500 AALP_AA3G165700 AALP_AA3G316100 AALP_AA3G320200 AALP_AA6G291900 AALP_AA7G224500 AALP_AA8G507500 AALP_AA5G120300 AALP_AA8G140000 AALP_AA1G269700 AALP_AA1G125600 AALP_AA6G069500 AALP_AAs47561U001000 AALP_AA5G288000 AALP_AA4G171400 AALP_AA6G124900 AALP_AA3G076700 AALP_AA5G271100 AALP_AA8G171000 AALP_AA7G128000 AALP_AA1G113700 AALP_AAs66747U000100 AALP_AA5G036000 AALP_AA1G102400
AALP_AA8G247600 AALP_AA7G258200 AALP_AA7G222600 AALP_AA3G365500 AALP_AA6G313500 AALP_AA5G222400 AALP_AA6G295200 AALP_AA6G156400 AALP_AA8G003800 AALP_AA4G064000 AALP_AA7G108500 AALP_AA5G259400 AALP_AA1G288000 AALP_AA3G068400 AALP_AA8G070100 AALP_AA8G196300 AALP_AA8G032800 AALP_AA4G190300 AALP_AAs65934U000200 AALP_AA2G195300 AALP_AA5G065100 AALP_AA8G163300 AALP_AA2G146900 AALP_AA7G144000 AALP_AAs40209U000100
AALP_AA2G038100 AALP_AA5G064600 AALP_AA3G083500 AALP_AA8G306400 AALP_AA4G128000 AALP_AA1G276000 AALP_AA3G146200 AALP_AA8G421200 AALP_AA5G257100 AALP_AA6G198600 AALP_AA3G347600 AALP_AA5G000300 AALP_AA8G332500 AALP_AA1G328900 AALP_AA7G068300 AALP_AA8G104600 AALP_AA7G040900 AALP_AA8G291400 AALP_AA3G022500 AALP_AA6G067000 AALP_AA1G158500 AALP_AA6G130700 AALP_AA7G068200 AALP_AA7G214400 AALP_AA8G245700
AALP_AA2G240800 AALP_AA6G258800 AALP_AA8G144300 AALP_AA1G158000 AALP_AA4G047800 AALP_AA6G084200 SPL3 AALP_AA5G111000 AALP_AA8G284300 AALP_AA2G136700 AALP_AA6G209300 MLO AALP_AA3G089300 AALP_AA6G283800 AALP_AA5G260500 AALP_AA4G128200 AALP_AA7G186100 AALP_AA6G348900 AALP_AA8G306800 AALP_AA3G218800 AALP_AA2G106800 AALP_AA7G106300 AALP_AA3G355500 AALP_AA7G259900 AALP_AA1G273300
AALP_AA7G100700 AALP_AA4G204500 AALP_AA1G153400 AALP_AA8G445800 AALP_AA6G258900 AALP_AA7G065000 AALP_AA2G147000 AALP_AA5G160700 AALP_AA5G083600 AALP_AA5G129600 AALP_AA1G320200 AALP_AA1G093300 AALP_AA5G123100 AALP_AA3G204900 AALP_AA2G096200 AALP_AA3G375100 AALP_AA5G230900 AALP_AA3G274300 AALP_AA3G355200 AALP_AA4G272100 AALP_AA6G285400 AALP_AA5G114200 AALP_AA1G326700 AALP_AA5G039500 AALP_AA1G332800
AALP_AA1G306900 AALP_AA8G374800 AALP_AA7G183500 AALP_AA8G486600 AALP_AA3G230300 AALP_AA6G317600 AALP_AA5G258800 AALP_AA7G053300 AALP_AA6G092000 AALP_AA8G487000 AALP_AA8G398800 AALP_AA2G105100 AALP_AA4G221300 AALP_AA2G007400 AALP_AA5G211400 AALP_AA2G214000 AALP_AA1G028200 AALP_AA4G168700 AALP_AA6G187200 AALP_AA3G259100 AALP_AA8G332400 AALP_AA1G268700 AALP_AA8G304900 AALP_AA4G003300 AALP_AA5G160600
AALP_AA3G105800 AALP_AA6G024000 AALP_AA8G138700 AALP_AA6G002200 AALP_AA6G263900 AALP_AA6G283200 AALP_AA2G207600 AALP_AAs71127U000200 AALP_AA6G012600 AALP_AA6G311300 AALP_AA6G342300 AALP_AA2G138600 AALP_AA4G143400 AALP_AAs42893U000600 AALP_AA5G290600 AALP_AA7G220700 AALP_AA6G077100 AALP_AA8G382300 AALP_AA4G168300 AALP_AA3G008600 AALP_AA4G120400 AALP_AA6G109600 AALP_AA3G350900 AALP_AA8G284800 AALP_AA6G092400
AALP_AA3G290400 AALP_AA5G033600 AALP_AA2G148800 AALP_AA5G161200 AALP_AAs46367U000400 AALP_AA5G094400 AALP_AA2G196000 AALP_AA8G160800 AALP_AA8G006500 AALP_AA5G210400 AALP_AA8G496900 AALP_AA1G142200 AALP_AA3G129700 AALP_AA4G273000 AALP_AA4G124800 AALP_AA3G064600 AALP_AA8G207100 AALP_AA1G114100 AALP_AA4G093000 AALP_AA8G225600 AALP_AA1G005000 AALP_AA4G226500 AALP_AA7G076800 AALP_AA2G021100 AALP_AA4G204400
AALP_AA1G199900 AALP_AA1G240900 AALP_AA3G347700 AALP_AA6G257300 AALP_AA8G122000 AALP_AA1G014400 AALP_AA8G361500 AALP_AA2G112800 AALP_AA6G203300 AALP_AA7G170500 AALP_AA3G098800 AALP_AA2G099500 AALP_AA6G093200 AALP_AA5G037900 AALP_AA6G351800 AALP_AA4G118500 AALP_AAs51321U000500 AALP_AA3G198200 AALP_AA5G068700 AALP_AA6G168800 AALP_AA3G373700 AALP_AA7G045900 AALP_AA7G135700 AALP_AA4G024300 AALP_AA8G170900
AALP_AA8G203300 AALP_AA5G108800 AALP_AA1G313300 AALP_AA1G247700 AALP_AA1G236600 AALP_AA6G027600 AALP_AA7G226100 AALP_AA8G478500 AALP_AA7G229300 AALP_AA5G081200 AALP_AA8G081800 AALP_AA3G034900 AALP_AAs75065U000200 AALP_AA7G142100 AALP_AA4G028700 AALP_AA1G116400 AALP_AAs74153U000300 AALP_AA8G146200 AALP_AA1G104100 AALP_AA6G028100 AALP_AA6G075000 AALP_AA6G273300 AALP_AA8G510700 AALP_AA4G124900 AALP_AA4G215900
AALP_AA1G025200 AALP_AA5G271300 AALP_AA1G152700 AALP_AA6G284100 AALP_AA5G222600 AALP_AA1G059900 AALP_AA3G252800 AALP_AA6G028200 AALP_AA3G141900 AALP_AA1G130500 AALP_AA4G061000 AALP_AA6G101300 AALP_AA6G158600 AALP_AAs39757U000300 AALP_AA2G206900 AALP_AA2G249400 AALP_AA4G168600 AALP_AA7G161700 AALP_AA6G172700 AALP_AA7G225400 AALP_AA5G182300 AALP_AA8G362800 AALP_AA1G153300 AALP_AA8G142900 AALP_AA4G143500
AALP_AA6G109800 AALP_AA2G061200 AALP_AA8G064300 AALP_AA8G089300 AALP_AA5G053800 AALP_AA6G012500 AALP_AAs48252U000200 AALP_AA8G261500 AALP_AA5G145900 AALP_AA8G346900 AALP_AA6G161300 AALP_AA6G018200 AALP_AA1G194600 AALP_AA4G198500 AALP_AA5G265200 AALP_AA8G479300 AALP_AA1G176000 AALP_AA4G005400 AALP_AA8G406900 AALP_AA3G219000 AALP_AA2G150600 AALP_AA5G215100 AALP_AA2G188600 AALP_AA8G320900 AALP_AA5G139500
AALP_AA2G119500 AALP_AA6G194600 AALP_AA3G259700 AALP_AA5G001300 AALP_AA6G209200 AALP_AA8G422600 AALP_AA6G091900 AALP_AA2G090100 AALP_AA2G028500 AALP_AA2G155400 AALP_AA1G213100 AALP_AA3G209500 AALP_AA7G132600 AALP_AA3G113400 AALP_AA8G019400 AALP_AAs61025U000300 AALP_AA2G082400 AALP_AA5G184900

Targets with a motif in a conserved element (1862):
AALP_AA1G001900, AALP_AA1G002800, AALP_AA1G003600, AALP_AA1G005400, AALP_AA1G005500, AALP_AA1G007400, AALP_AA1G009000, AALP_AA1G009400, AALP_AA1G011200, AALP_AA1G014500, AALP_AA1G015300, AALP_AA1G016800, AALP_AA1G018200, AALP_AA1G021000, AALP_AA1G025100, AALP_AA1G025400, AALP_AA1G026300, AALP_AA1G027000, AALP_AA1G027100, AALP_AA1G028700, AALP_AA1G030000, AALP_AA1G032100, AALP_AA1G035000, AALP_AA1G035200, AALP_AA1G036800,
AALP_AA1G036900, AALP_AA1G038400, AALP_AA1G038500, AALP_AA1G039000, AALP_AA1G039800, AALP_AA1G040700, AALP_AA1G040800, AALP_AA1G041500, AALP_AA1G041900, AALP_AA1G043600, AALP_AA1G045700, AALP_AA1G047400, AALP_AA1G048400, AALP_AA1G048700, AALP_AA1G054600, AALP_AA1G057500, AALP_AA1G060500, AALP_AA1G062100, AALP_AA1G063000, AALP_AA1G064300, AALP_AA1G064400, AALP_AA1G064900, AALP_AA1G065400, AALP_AA1G065900, AALP_AA1G066500,
AALP_AA1G067600, AALP_AA1G067700, AALP_AA1G071500, AALP_AA1G071800, AALP_AA1G077200, AALP_AA1G077400, AALP_AA1G079700, AALP_AA1G084100, AALP_AA1G086900, AALP_AA1G087200, AALP_AA1G087800, AALP_AA1G088100, AALP_AA1G088900, AALP_AA1G089800, AALP_AA1G090100, AALP_AA1G095700, AALP_AA1G097100, AALP_AA1G098400, AALP_AA1G099000, AALP_AA1G102800, AALP_AA1G102900, AALP_AA1G103000, AALP_AA1G103900, AALP_AA1G105900, AALP_AA1G107800,
AALP_AA1G108100, AALP_AA1G108200, AALP_AA1G109200, AALP_AA1G110600, AALP_AA1G111700, AALP_AA1G112000, AALP_AA1G112900, AALP_AA1G117400, AALP_AA1G118100, AALP_AA1G119100, AALP_AA1G120300, AALP_AA1G120900, AALP_AA1G123400, AALP_AA1G123700, AALP_AA1G123800, AALP_AA1G123900, AALP_AA1G130400, AALP_AA1G131500, AALP_AA1G132000, AALP_AA1G132100, AALP_AA1G135900, AALP_AA1G138100, AALP_AA1G140400, AALP_AA1G141100, AALP_AA1G141200,
AALP_AA1G143300, AALP_AA1G143400, AALP_AA1G145400, AALP_AA1G146000, AALP_AA1G149700, AALP_AA1G153500, AALP_AA1G153700, AALP_AA1G154000, AALP_AA1G156600, AALP_AA1G157800, AALP_AA1G157900, AALP_AA1G158100, AALP_AA1G158200, AALP_AA1G159800, AALP_AA1G162200, AALP_AA1G169200, AALP_AA1G169300, AALP_AA1G169800, AALP_AA1G173700, AALP_AA1G174400, AALP_AA1G183000, AALP_AA1G184400, AALP_AA1G184500, AALP_AA1G186200, AALP_AA1G186500,
AALP_AA1G188900, AALP_AA1G190300, AALP_AA1G190900, AALP_AA1G191000, AALP_AA1G192600, AALP_AA1G193600, AALP_AA1G196100, AALP_AA1G201300, AALP_AA1G201400, AALP_AA1G204700, AALP_AA1G204800, AALP_AA1G206900, AALP_AA1G207600, AALP_AA1G213700, AALP_AA1G214900, AALP_AA1G215800, AALP_AA1G216600, AALP_AA1G224000, AALP_AA1G224100, AALP_AA1G224800, AALP_AA1G224900, AALP_AA1G225700, AALP_AA1G227500, AALP_AA1G227800, AALP_AA1G229400,
AALP_AA1G234000, AALP_AA1G235100, AALP_AA1G235500, AALP_AA1G235800, AALP_AA1G238500, AALP_AA1G238600, AALP_AA1G239400, AALP_AA1G240800, AALP_AA1G243400, AALP_AA1G243600, AALP_AA1G244200, AALP_AA1G247500, AALP_AA1G248200, AALP_AA1G248400, AALP_AA1G249700, AALP_AA1G249800, AALP_AA1G250100, AALP_AA1G250300, AALP_AA1G258200, AALP_AA1G261800, AALP_AA1G262900, AALP_AA1G263600, AALP_AA1G267300, AALP_AA1G267600, AALP_AA1G268600,
AALP_AA1G268900, AALP_AA1G271200, AALP_AA1G273000, AALP_AA1G273600, AALP_AA1G275200, AALP_AA1G283500, AALP_AA1G284900, AALP_AA1G285100, AALP_AA1G287000, AALP_AA1G288600, AALP_AA1G289400, AALP_AA1G291300, AALP_AA1G291800, AALP_AA1G293300, AALP_AA1G293700, AALP_AA1G294000, AALP_AA1G294300, AALP_AA1G294800, AALP_AA1G296000, AALP_AA1G298400, AALP_AA1G299000, AALP_AA1G299900, AALP_AA1G300900, AALP_AA1G306700, AALP_AA1G306800,
AALP_AA1G311900, AALP_AA1G312900, AALP_AA1G313500, AALP_AA1G314400, AALP_AA1G316000, AALP_AA1G318000, AALP_AA1G321400, AALP_AA1G321800, AALP_AA1G322500, AALP_AA1G322700, AALP_AA1G322900, AALP_AA1G325600, AALP_AA1G327200, AALP_AA1G327600, AALP_AA1G329500, AALP_AA1G332500, AALP_AA1G333000, AALP_AA1G333900, AALP_AA1G334100, AALP_AA1G335000, AALP_AA1G336500, AALP_AA1G339000, AALP_AA1G339500, AALP_AA1G339600, AALP_AA1G339900,
AALP_AA1G341200, AALP_AA1G342000, AALP_AA1G342100, AALP_AA1G343500, AALP_AA1G347800, AALP_AA1G348900, AALP_AA1G349300, AALP_AA2G000400, AALP_AA2G002300, AALP_AA2G003100, AALP_AA2G008100, AALP_AA2G011900, AALP_AA2G014900, AALP_AA2G015100, AALP_AA2G018400, AALP_AA2G023600, AALP_AA2G024900, AALP_AA2G031900, AALP_AA2G032700, AALP_AA2G033500, AALP_AA2G038000, AALP_AA2G038800, AALP_AA2G039300, AALP_AA2G040300, AALP_AA2G045100,
AALP_AA2G046200, AALP_AA2G046900, AALP_AA2G050600, AALP_AA2G051600, AALP_AA2G053100, AALP_AA2G054400, AALP_AA2G055200, AALP_AA2G057700, AALP_AA2G058700, AALP_AA2G059500, AALP_AA2G064600, AALP_AA2G065000, AALP_AA2G065400, AALP_AA2G069400, AALP_AA2G070900, AALP_AA2G071000, AALP_AA2G071300, AALP_AA2G075800, AALP_AA2G077200, AALP_AA2G077700, AALP_AA2G079700, AALP_AA2G083100, AALP_AA2G086800, AALP_AA2G090700, AALP_AA2G090800,
AALP_AA2G092800, AALP_AA2G093200, AALP_AA2G095900, AALP_AA2G106200, AALP_AA2G107200, AALP_AA2G111200, AALP_AA2G112600, AALP_AA2G113800, AALP_AA2G114200, AALP_AA2G114400, AALP_AA2G115700, AALP_AA2G116600, AALP_AA2G122100, AALP_AA2G124300, AALP_AA2G126100, AALP_AA2G128000, AALP_AA2G133100, AALP_AA2G134700, AALP_AA2G137500, AALP_AA2G138100, AALP_AA2G138800, AALP_AA2G139900, AALP_AA2G141600, AALP_AA2G142900, AALP_AA2G144500,
AALP_AA2G148700, AALP_AA2G149100, AALP_AA2G149200, AALP_AA2G149600, AALP_AA2G149900, AALP_AA2G152200, AALP_AA2G153600, AALP_AA2G155200, AALP_AA2G156100, AALP_AA2G156200, AALP_AA2G158200, AALP_AA2G161700, AALP_AA2G164500, AALP_AA2G164900, AALP_AA2G166200, AALP_AA2G168700, AALP_AA2G170900, AALP_AA2G177100, AALP_AA2G177400, AALP_AA2G178000, AALP_AA2G181600, AALP_AA2G185500, AALP_AA2G186600, AALP_AA2G186700, AALP_AA2G187200,
AALP_AA2G187300, AALP_AA2G188400, AALP_AA2G188500, AALP_AA2G189300, AALP_AA2G189500, AALP_AA2G190400, AALP_AA2G191600, AALP_AA2G194600, AALP_AA2G197300, AALP_AA2G198900, AALP_AA2G201900, AALP_AA2G204100, AALP_AA2G207800, AALP_AA2G210800, AALP_AA2G213100, AALP_AA2G213400, AALP_AA2G215300, AALP_AA2G215700, AALP_AA2G216000, AALP_AA2G217800, AALP_AA2G219000, AALP_AA2G221600, AALP_AA2G222600, AALP_AA2G223500, AALP_AA2G224100,
AALP_AA2G224800, AALP_AA2G228200, AALP_AA2G228700, AALP_AA2G230100, AALP_AA2G232600, AALP_AA2G234300, AALP_AA2G235700, AALP_AA2G236600, AALP_AA2G236700, AALP_AA2G236900, AALP_AA2G237000, AALP_AA2G237700, AALP_AA2G238600, AALP_AA2G239500, AALP_AA2G240100, AALP_AA2G240600, AALP_AA2G242100, AALP_AA2G242700, AALP_AA2G243900, AALP_AA2G247600, AALP_AA2G248900, AALP_AA2G249000, AALP_AA2G249100, AALP_AA2G249200, AALP_AA2G249300,
AALP_AA2G249800, AALP_AA2G250400, AALP_AA2G256000, AALP_AA2G257300, AALP_AA3G005100, AALP_AA3G006000, AALP_AA3G006600, AALP_AA3G009400, AALP_AA3G009500, AALP_AA3G009600, AALP_AA3G009800, AALP_AA3G010300, AALP_AA3G010800, AALP_AA3G010900, AALP_AA3G011100, AALP_AA3G011900, AALP_AA3G012200, AALP_AA3G012600, AALP_AA3G013100, AALP_AA3G017400, AALP_AA3G017500, AALP_AA3G018900, AALP_AA3G021100, AALP_AA3G021300, AALP_AA3G023700,
AALP_AA3G025700, AALP_AA3G025800, AALP_AA3G034000, AALP_AA3G034100, AALP_AA3G034700, AALP_AA3G036800, AALP_AA3G036900, AALP_AA3G038300, AALP_AA3G038800, AALP_AA3G042500, AALP_AA3G043000, AALP_AA3G043300, AALP_AA3G044500, AALP_AA3G046800, AALP_AA3G048100, AALP_AA3G048600, AALP_AA3G057100, AALP_AA3G058100, AALP_AA3G058900, AALP_AA3G059300, AALP_AA3G067300, AALP_AA3G071400, AALP_AA3G074900, AALP_AA3G075800, AALP_AA3G077700,
AALP_AA3G082500, AALP_AA3G083200, AALP_AA3G083300, AALP_AA3G084300, AALP_AA3G084500, AALP_AA3G086300, AALP_AA3G089900, AALP_AA3G090500, AALP_AA3G090800, AALP_AA3G090900, AALP_AA3G092700, AALP_AA3G092800, AALP_AA3G093000, AALP_AA3G093100, AALP_AA3G093400, AALP_AA3G093500, AALP_AA3G093800, AALP_AA3G094400, AALP_AA3G099100, AALP_AA3G100600, AALP_AA3G101000, AALP_AA3G102800, AALP_AA3G103100, AALP_AA3G104700, AALP_AA3G105200,
AALP_AA3G105600, AALP_AA3G107200, AALP_AA3G107300, AALP_AA3G110200, AALP_AA3G110700, AALP_AA3G111500, AALP_AA3G112700, AALP_AA3G115100, AALP_AA3G115300, AALP_AA3G115800, AALP_AA3G115900, AALP_AA3G117400, AALP_AA3G121200, AALP_AA3G122400, AALP_AA3G122600, AALP_AA3G123200, AALP_AA3G124300, AALP_AA3G125400, AALP_AA3G125800, AALP_AA3G126500, AALP_AA3G127900, AALP_AA3G135100, AALP_AA3G139900, AALP_AA3G140500, AALP_AA3G143400,
AALP_AA3G146000, AALP_AA3G147100, AALP_AA3G151300, AALP_AA3G156000, AALP_AA3G158700, AALP_AA3G161100, AALP_AA3G162900, AALP_AA3G166800, AALP_AA3G170000, AALP_AA3G170100, AALP_AA3G170800, AALP_AA3G171700, AALP_AA3G174200, AALP_AA3G174800, AALP_AA3G178600, AALP_AA3G180000, AALP_AA3G182400, AALP_AA3G187200, AALP_AA3G189200, AALP_AA3G190800, AALP_AA3G191500, AALP_AA3G193000, AALP_AA3G193300, AALP_AA3G194200, AALP_AA3G200400,
AALP_AA3G201700, AALP_AA3G201900, AALP_AA3G204800, AALP_AA3G205200, AALP_AA3G205400, AALP_AA3G212400, AALP_AA3G214200, AALP_AA3G215000, AALP_AA3G215100, AALP_AA3G215200, AALP_AA3G215300, AALP_AA3G216900, AALP_AA3G219800, AALP_AA3G220000, AALP_AA3G221100, AALP_AA3G221600, AALP_AA3G226000, AALP_AA3G226500, AALP_AA3G226600, AALP_AA3G228400, AALP_AA3G234100, AALP_AA3G235700, AALP_AA3G236000, AALP_AA3G237800, AALP_AA3G238700,
AALP_AA3G240300, AALP_AA3G242200, AALP_AA3G244600, AALP_AA3G244900, AALP_AA3G246400, AALP_AA3G247900, AALP_AA3G249800, AALP_AA3G249900, AALP_AA3G255900, AALP_AA3G260100, AALP_AA3G260300, AALP_AA3G260400, AALP_AA3G262800, AALP_AA3G264300, AALP_AA3G267300, AALP_AA3G269400, AALP_AA3G269800, AALP_AA3G273100, AALP_AA3G273800, AALP_AA3G274100, AALP_AA3G283700, AALP_AA3G284900, AALP_AA3G285200, AALP_AA3G285600, AALP_AA3G287300,
AALP_AA3G293700, AALP_AA3G293800, AALP_AA3G298400, AALP_AA3G300000, AALP_AA3G304400, AALP_AA3G308200, AALP_AA3G308900, AALP_AA3G309000, AALP_AA3G310900, AALP_AA3G312100, AALP_AA3G314900, AALP_AA3G315500, AALP_AA3G318700, AALP_AA3G320000, AALP_AA3G322600, AALP_AA3G323000, AALP_AA3G324500, AALP_AA3G325700, AALP_AA3G330200, AALP_AA3G330300, AALP_AA3G332400, AALP_AA3G333100, AALP_AA3G333800, AALP_AA3G334900, AALP_AA3G335300,
AALP_AA3G339800, AALP_AA3G339900, AALP_AA3G341100, AALP_AA3G341700, AALP_AA3G342700, AALP_AA3G345500, AALP_AA3G345900, AALP_AA3G349100, AALP_AA3G349300, AALP_AA3G352500, AALP_AA3G353600, AALP_AA3G357000, AALP_AA3G357900, AALP_AA3G359800, AALP_AA3G360000, AALP_AA3G360400, AALP_AA3G362100, AALP_AA3G362800, AALP_AA3G363600, AALP_AA3G365000, AALP_AA3G369900, AALP_AA3G372700, AALP_AA3G374400, AALP_AA3G375400, AALP_AA3G376900,
AALP_AA4G001700, AALP_AA4G002000, AALP_AA4G002100, AALP_AA4G004100, AALP_AA4G004300, AALP_AA4G005100, AALP_AA4G006100, AALP_AA4G006700, AALP_AA4G007100, AALP_AA4G011500, AALP_AA4G012700, AALP_AA4G015800, AALP_AA4G019800, AALP_AA4G023800, AALP_AA4G025200, AALP_AA4G027100, AALP_AA4G029400, AALP_AA4G030200, AALP_AA4G031700, AALP_AA4G035600, AALP_AA4G036400, AALP_AA4G037800, AALP_AA4G039800, AALP_AA4G041300, AALP_AA4G041900,
AALP_AA4G042100, AALP_AA4G044600, AALP_AA4G047000, AALP_AA4G051600, AALP_AA4G053300, AALP_AA4G055000, AALP_AA4G057400, AALP_AA4G058300, AALP_AA4G058900, AALP_AA4G059600, AALP_AA4G067100, AALP_AA4G067300, AALP_AA4G067600, AALP_AA4G076700, AALP_AA4G077000, AALP_AA4G085100, AALP_AA4G086900, AALP_AA4G092200, AALP_AA4G095200, AALP_AA4G099500, AALP_AA4G100500, AALP_AA4G102300, AALP_AA4G104300, AALP_AA4G106600, AALP_AA4G113200,
AALP_AA4G120900, AALP_AA4G125500, AALP_AA4G125600, AALP_AA4G127700, AALP_AA4G130300, AALP_AA4G130700, AALP_AA4G130900, AALP_AA4G132500, AALP_AA4G135400, AALP_AA4G136400, AALP_AA4G137500, AALP_AA4G139000, AALP_AA4G140000, AALP_AA4G140200, AALP_AA4G141400, AALP_AA4G141800, AALP_AA4G141900, AALP_AA4G142100, AALP_AA4G145300, AALP_AA4G145600, AALP_AA4G145700, AALP_AA4G151100, AALP_AA4G151600, AALP_AA4G151700, AALP_AA4G152000
